CTP biosynthesis via de novo pathway in Acinetobacter amyesii

Class: Pyrimidine metabolism. Proteins placed by automatic annotation (unreviewed entries).

Sub-pathway: UDP from UMP (UMPK route)
Step 1 of 1: UMP kinase (EC 2.7.4.22). Genes: pyrH (B1202_01325, A0A1T1H6H1)
  UMP + ATP = UDP + ADP [RHEA:24400]

Sub-pathway: CTP from UDP
Step 2 of 2: CTP synthase (glutamine hydrolyzing) (EC 6.3.4.2). Genes: pyrG (B1202_00200, A0A1T1H5H6)
  UTP + L-glutamine + ATP + H2O = CTP + L-glutamate + ADP + phosphate + 2 H(+) [RHEA:26426]
  UTP + NH4(+) + ATP = CTP + ADP + phosphate + 2 H(+) [RHEA:16597]
  L-glutamine + H2O = L-glutamate + NH4(+) [RHEA:15889]
